Organism: Jannaschia rubra. Proteins placed by automatic annotation (unreviewed entries).

Sub-pathway: L-threonine from L-aspartate
Step 1 of 5: aspartate kinase (EC 2.7.2.4). Genes: ask (JAN5088_02307, A0A0M6XTL6)
  L-aspartate + ATP = 4-phospho-L-aspartate + ADP [RHEA:23776]
Step 2 of 5: aspartate-semialdehyde dehydrogenase (EC 1.2.1.11). Genes: asd2 (JAN5088_01271, A0A0M6XMU1)
  L-aspartate 4-semialdehyde + phosphate + NADP(+) = 4-phospho-L-aspartate + NADPH + H(+) [RHEA:24284]
Step 5 of 5: threonine synthase (EC 4.2.3.1). Genes: thrC (JAN5088_00268, A0A0M6XJZ1)
  O-phospho-L-homoserine + H2O = L-threonine + phosphate [RHEA:10840]

Not placed at a step:
Other members. Genes: hom (JAN5088_01892, A0A0M6XQY3)

Pathway: L-threonine biosynthesis (amino-acid biosynthesis) in Jannaschia rubra.
